MapMan bin: Lipid metabolism > fatty acid metabolism > fatty acid degradation > alpha-oxidation
Species: Zea mays
Database: MapMan bin assignment (MapMan store resource 537)
Identifier: 5.1.9.4
Parent bin: Lipid metabolism > fatty acid metabolism > fatty acid degradation
Child terms with annotated genes: Lipid metabolism > fatty acid metabolism > fatty acid degradation > alpha-oxidation > alpha dioxygenase (1)

Lipid metabolism > fatty acid metabolism > fatty acid degradation > alpha-oxidation > alpha dioxygenase (1):
- LOC101027254 (fatty acid alpha-dioxygenase)
